L-serine biosynthesis I in Aureococcus anophagefferens
Subsystem of phaeogem Aureococcus anophagefferens, a genome-scale metabolic model of Aureococcus anophagefferens. It holds 3 reactions and 10 genes.

- 3-phospho-D-glycerate + NAD+ ⇌ H+ + 3-phosphooxypyruvate + NADH in the cytosol. 3-Phospho-D-glycerate:NAD+ 2-oxidoreductase, encoded by (EGB09493) or (EGB02962 and EGB08735 and EGB06548) or (EGB11679) or (EGB12843 and EGB07139) or (EGB08735 and EGB06548 and EGB09294 and EGB02962 and EGB11679) or (EGB07106).
- O-phospho-L-serine + 2-oxoglutarate ⇌ L-glutamate + 3-phosphooxypyruvate in the cytosol. 3-Phosphoserine:2-oxoglutarate aminotransferase, encoded by (EGB09493) or (EGB07939) or (EGB11679) or (EGB02962 and EGB08735 and EGB06548).
- O-phospho-L-serine + H2O → L-serine + phosphate in the cytosol. L-O-Phosphoserine phosphohydrolase, encoded by EGB07939.

Genes: EGB09493, EGB02962, EGB08735, EGB06548, EGB11679, EGB12843, EGB07139, EGB09294, EGB07106, EGB07939